Arabinogalactan biosynthesis - Mycobacterium - Baekduia alba
KEGG pathway bala00572
Organism: Baekduia alba (Prokaryotes > Bacteria > Actinomycetota > Baekduia)
The steps and any description are KEGG's general ones. This genome's genes are matched to them by orthology.
Class: Metabolism > Glycan biosynthesis and metabolism

Just like lipoarabinomannan (map00571), arabinogalactan (AG) is a major heteropolysaccharide found on the mycobacterium cell wall. AG consists of a linear galactan chain of galactofuranosyl (Galf) residues covalently connected to peptidoglycan (PG), with branches of three similar arabinan chains comprising arabinofuranosyl (Araf) residues. The non-reducing ends of arabinans are often covalently attached to the long fatty acids of mycolic acids. Thus, the covalently linked network of PG and mycolylated AG, termed the mycolyl-arabinogalactan-peptidoglycan (mAGP) complex, forms an exceptionally robust cell wall and provides a permeability barrier to antibiotics.

Reactions:
- Decaprenol phosphate + UDP-N-acetyl-D-glucosamine => GlcNAc-pyrophosphoryldecaprenol. UDP-N-acetyl-D-glucosamine + Decaprenol phosphate <=> UMP + GlcNAc-pyrophosphoryldecaprenol (R12075, EC 2.7.8.35). Catalysed by UDP-GlcNAc:undecaprenyl-phosphate/decaprenyl-phosphate GlcNAc-1-phosphate transferase: wecA (DSM104299_01428).

Other genes on the map:
- DSM104299_03437: hypothetical protein [K16648; EC 2.4.2.-]
